A KEGG organism pathway
Organism: Pseudomonas viridinivis (Prokaryotes > Bacteria > other Gammaproteobacteria > Pseudomonas)
Derived from the reference map by orthology, which does not show that the pathway is active here.
Only part of this genome's gene assignments is listed here.

Reactions:
  4-Methylcatechol => 3-Methyl-cis,cis-hexadienedioate. 4-Methylcatechol + Oxygen <=> 3-Methyl-cis,cis-hexadienedioate (R05299, EC 1.13.11.1). Catalysed by catechol 1,2-dioxygenase: catA (AABC73_10375).

Name of this pathway: Toluene degradation - Pseudomonas viridinivis
KEGG pathway pvii00623
Class: Metabolism > Xenobiotics biodegradation and metabolism
